One subsystem of 1241978.5 (emmamglass/ProbioticsAndWomensHealth), a genome-scale metabolic model of Chryseobacterium bernardetii: 10 reactions and 11 genes.
The model file names no subsystems; reactions are grouped by the subsystem or pathway that their identifiers have in BiGG, VMH, KEGG or MetaCyc, so a group may be only a fragment of its pathway.
Gene identifiers with a prefix, such as cben:EG339_05560, appear to be sequence matches in KEGG and can belong to other species.

1. ATP:5-fluorodeoxyuridine 5'-phosphotransferase, EC 2.7.1.21
   Floxuridine + ATP <=> 5-Fluorodeoxyuridine monophosphate + ADP + H+  (cytosol)
   Genes: cben:EG339_05560

2. 5-Fluorouridine Monophosphate:Diphosphate Phospho-Alpha-D-Ribosyl-Transferase, EC 2.4.2.10
   5-FU + PRPP => 5-Fluorouridine monophosphate + PPi + H+  (cytosol)
   Genes: cben:EG339_01075

3. ATP:5-fluorouridine 5'-phosphotransferase, EC 2.7.1.48
   5-Fluorouridine + ATP <=> ADP + H+ + 5-Fluorouridine monophosphate  (cytosol)
   Genes: cben:EG339_21380 or cben:EG339_19060

4. 5'-deoxy-5-fluorocytidine aminohydrolase, EC 3.5.4.5
   5'-Deoxy-5-fluorocytidine + H2O + H+ <=> Doxifluridine + NH3  (cytosol)
   Genes: cben:EG339_23490 or dau:Daud_2046

5. 6-Methylthiopurine 5'-Monophosphate Ribonucleotide:Diphosphate Phospho-D-Ribosyltransferase, EC 2.4.2.8
   6-Methylmercaptopurine + PRPP <=> 6-Methylthioinosine-5'-monophosphate + PPi + H+  (cytosol)
   Genes: cben:EG339_11795

6. 6-Thioinosine 5'-Monophosphate:Diphosphate Phospho-D-Ribosyltransferase, EC 2.4.2.8
   Mercaptopurine + PRPP <=> 6-Thioinosine 5'-monophosphate + PPi + H+  (cytosol)
   Genes: cben:EG339_11795

7. 6-thioinosine 5'-monophosphate:NAD+ oxidoreductase, EC 1.1.1.205
   H2O + NAD + 6-Thioinosine 5'-monophosphate <=> 6-Thioxanthine 5'-monophosphate + NADH + H+  (cytosol)
   Genes: ser:SERP0069 or cben:EG339_03660

8. 6-Thioxanthine 5'-Monophosphate:L-Glutamine Amido-Ligase (Amp-Forming), EC 6.3.5.2
   H2O + ATP + L-Glutamine + 6-Thioxanthine 5'-monophosphate <=> 6-Thioguanosine monophosphate + PPi + AMP + L-Glutamate + 3 H+  (cytosol)
   Genes: cben:EG339_14640

9. 6-Thioguanosine Monophosphate:Diphosphate Phospho-D-Ribosyltransferase, EC 2.4.2.8
   Thioguanine + PRPP <=> 6-Thioguanosine monophosphate + PPi + H+  (cytosol)
   Genes: cben:EG339_11795

10. 5-fluorouridine:phosphate alpha-D-ribosyltransferase, EC 2.4.2.3
   Ribose 1-phosphate + 5-FU => 5-Fluorouridine + Phosphate  (cytosol)
   Genes: cben:EG339_16610

Subsystem: Drug metabolism - other enzymes